MapMan bin: RNA processing > RNA surveillance > exosome complex > associated co-factor activities > SUPERKILLER (SKI) regulation complex > associated EXO9 interaction GTPase (SKI7)
Species: Beta vulgaris
Database: MapMan bin assignment (PLAZA 5.0)
Identifier: 16.4.1.2.6.4
Parent bin: RNA processing > RNA surveillance > exosome complex > associated co-factor activities > SUPERKILLER (SKI) regulation complex

Genes assigned to this bin (1):
- EL10Ac2g03735
